Organism: Motilibacter rhizosphaerae. Proteins placed by automatic annotation (unreviewed entries).

Member: pyridoxal 5'-phosphate synthase (glutamine hydrolyzing) (EC 4.3.3.6). Genes: pdxS (EV189_1207, A0A4Q7NRB7)
  aldehydo-D-ribose 5-phosphate + D-glyceraldehyde 3-phosphate + L-glutamine = pyridoxal 5'-phosphate + L-glutamate + phosphate + 3 H2O + H(+) [RHEA:31507]
Member: pyridoxal 5'-phosphate synthase (glutamine hydrolyzing) (EC 4.3.3.6); glutaminase (EC 3.5.1.2). Genes: pdxT (EV189_1206, A0A4Q7NQW3)
  aldehydo-D-ribose 5-phosphate + D-glyceraldehyde 3-phosphate + L-glutamine = pyridoxal 5'-phosphate + L-glutamate + phosphate + 3 H2O + H(+) [RHEA:31507]
  L-glutamine + H2O = L-glutamate + NH4(+) [RHEA:15889]

Pathway: pyridoxal 5'-phosphate biosynthesis (cofactor biosynthesis) in Motilibacter rhizosphaerae.
